MapMan bin: Vesicle trafficking > post-Golgi trafficking > clathrin coated vesicle (CCV) machinery > TPLATE cargo co-adaptor complex > component EH
Species: Hordeum vulgare
Database: MapMan bin assignment (PLAZA 5.0)
Identifier: 22.3.1.7.7
Parent bin: Vesicle trafficking > post-Golgi trafficking > clathrin coated vesicle (CCV) machinery > TPLATE cargo co-adaptor complex

Genes assigned to this bin (2):
- Horvu_MOREX_4H01G486100
- Horvu_MOREX_7H01G736500
